MapMan bin: Redox homeostasis > glutathione-based redox regulation
Species: Physcomitrium patens
Database: MapMan bin assignment (MapMan store resource 542)
Identifier: 10.3
Parent bin: Redox homeostasis
Child terms with annotated genes: Redox homeostasis > glutathione-based redox regulation > glutathione biosynthesis (4); Redox homeostasis > glutathione-based redox regulation > glutathione degradation (6); Redox homeostasis > glutathione-based redox regulation > glutathione S-transferase activities (22)

Redox homeostasis > glutathione-based redox regulation > glutathione biosynthesis (4):
pp3c2_1270v3.1 pp3c1_34800v3.1 pp3c22_12540v3.1 pp3c1_36280v3.1

Redox homeostasis > glutathione-based redox regulation > glutathione degradation (6):
pp3c10_14650v3.1, pp3c19_22940v3.1, pp3c8_14920v3.1, pp3c12_5220v3.1, pp3c3_22490v3.1, pp3c4_15710v3.1

Redox homeostasis > glutathione-based redox regulation > glutathione S-transferase activities (22):
- pp3c10_15380v3.1
- pp3c12_16890v3.1
- pp3c14_19170v3.1
- pp3c15_23900v3.1
- pp3c15_5310v3.1
- pp3c17_19050v3.1
- pp3c17_19052v3.1
- pp3c17_5790v3.1
- pp3c17_6080v3.1
- pp3c17_6090v3.1
- pp3c1_32920v3.1
- pp3c23_20550v3.1
- pp3c26_14940v3.1
- pp3c2_9920v3.1
- pp3c3_31590v3.1
- pp3c4_26900v3.1
- pp3c4_7330v3.1
- pp3c7_13080v3.1
- pp3c7_13090v3.1
- pp3c7_26710v3.1
- pp3c7_4180v3.1
- pp3c7_5320v3.1
